# External stimuli response > symbiont > symbiosis signalling pathway > LysM receptor kinase (NFR1/LYK3)

Organism: Ceratophyllum demersum
Source: MapMan bin assignment (PLAZA 5.0)

Genes assigned to this bin (2):
- CDE04G1550
- CDE11G0609

Identifier: 26.10.1.1
Parent bin: External stimuli response > symbiont > symbiosis signalling pathway
